Valine, leucine and isoleucine biosynthesis in Bifidobacteriaceae bacterium N170
Subsystem of 2021364.4 (emmamglass/bacterialvaginosis_interactions), a genome-scale metabolic model of Bifidobacteriaceae bacterium N170. It holds 3 reactions and 3 genes.
The model file names no subsystems; reactions are grouped by the subsystem or pathway that their identifiers have in BiGG, VMH, KEGG or MetaCyc, so a group may be only a fragment of its pathway.
Identifiers like gvg:HMPREF0421_20226 are KEGG genes, often of other species, which seem to stand in for this genome's matching genes.

1. Valine--Pyruvate Aminotransferase, EC 2.6.1.66
   L-Valine + Pyruvate <=> 3-Methyl-2-oxobutanoate + L-Alanine  (cytosol)
   Genes: gvg:HMPREF0421_20226 or gvg:HMPREF0421_20798

2. Acetolactate Synthase, EC 2.2.1.6
   Pyruvate + H+ + 2-Oxobutyrate <=> CO2 + 2-Aceto-2-hydroxybutanoate  (cytosol)
   Genes: gvh:HMPREF9231_0674

3. (S)-2-acetolactate pyruvate-lyase (carboxylating), EC 2.2.1.6, 4.1.3.18
   2 Pyruvate + H+ => CO2 + (2S)-2-hydroxy-2-methyl-3-oxobutanoate  (cytosol)
   Genes: gvh:HMPREF9231_0674

Genes: gvg:HMPREF0421_20226, gvg:HMPREF0421_20798, gvh:HMPREF9231_0674